One subsystem of EMBL GEMs Chryseobacterium molle DSM 18016, a genome-scale metabolic model of Chryseobacterium molle DSM 18016: 7 reactions and 4 genes.
The model file names no subsystems; reactions are grouped by the subsystem or pathway that their identifiers have in BiGG, VMH, KEGG or MetaCyc, so a group may be only a fragment of its pathway.

1. 4 Hydroxyphenylpyruvateoxygen oxidoreductase, EC 1.13.11.27
   3-(4-Hydroxyphenyl)pyruvate + O2 => CO2 + Homogentisate  (cytosol)
   Genes: WP_072997745.1

2. Homogentisateoxygen 1 2 oxidoreductase  decyclizing, EC 1.13.11.5
   O2 + Homogentisate => H+ + 4 Maleylacetoacetate  (cytosol)
   Genes: WP_072998582.1

3. Maleylacetoacetate isomerase, EC 5.2.1.2
   4 Maleylacetoacetate => 4 Fumarylacetoacetate  (cytosol)

4. Fumarylacetoacetase, EC 3.7.1.2
   H2O + 4 Fumarylacetoacetate => Acetoacetate + Fumarate + H+  (cytosol)
   Genes: WP_072997746.1

5. 4 carboxy 2 hydroxymuconate 6 semialdehyde dehydrogenase, EC 1.2.1.60
   H2O + NAD+ + 2-Hydroxy-5-carboxymethylmuconate-Semialdehyde => 2 H+ + NADH + 5-Carboxymethyl-2-hydroxymuconate  (cytosol)

6. 5 carboxymethyl 2 hydroxymuconate delta isomerase, EC 5.3.3.10
   5-Carboxymethyl-2-hydroxymuconate => 5-Carboxy-2-oxohept-3-enedioate  (cytosol)

7. 2-hydroxyhepta-2,4-diene-1,7-dioate isomerase
   2-Hydroxyhepta-2-4-dienedioate <=> 2-Oxohept-3-ene-1,7-dioate  (cytosol)
   Genes: WP_072997884.1

Genes: WP_072997745.1, WP_072997746.1, WP_072998582.1, WP_072997884.1

Subsystem: Tyrosine metabolism